# 30128.t000071 targets

Organism: Ricinus communis
Source: PlantRegMap
Method: promoter motif matches that lie in conserved elements or pass the FunTFBS conservation filter

Targets with a functional binding site (FunTFBS) (2):
29848.t000137, 29929.t000057

Targets with a motif in a conserved element (15):
27401.t000002, 27467.t000005, 28293.t000001, 29646.t000021, 29706.t000031, 29851.t000018, 30054.t000009, 30073.t000022, 30106.t000021, 30131.t000252, 30147.t000007, 30170.t000204, 30170.t000239, 30170.t000802, 56962.t000003
